A KEGG organism pathway
Organism: Komagataeibacter medellinensis (Prokaryotes > Bacteria > Alphaproteobacteria > Komagataeibacter)
Derived from the reference map by orthology, which does not show that the pathway is active here.

Reaction sequence 1:
Step 1: UDP-glucose => UDP-glucuronate. UDP-glucose + H2O + 2 NAD+ <=> UDP-glucuronate + 2 NADH + 2 H+ (R00286, EC 1.1.1.22). Catalysed by UDPglucose 6-dehydrogenase: GLX_27790.
Step 2: UDP-glucuronate <=> UDP-D-galacturonate (R01385, EC 5.1.3.6). Catalysed by UDP-glucuronate 4-epimerase: GLX_11850.

Further reactions:
L-Gulonate <=> L-Gulono-1,4-lactone. L-Gulono-1,4-lactone + H2O <=> L-Gulonate (R02933, EC 3.1.1.17). Catalysed by gluconolactonase: GLX_16340.
D-Glucuronolactone <=> D-Glucarate. D-Glucuronolactone + NAD+ + 2 H2O <=> D-Glucarate + NADH + H+ (R02957, EC 1.2.1.3). Catalysed by aldehyde dehydrogenase (NAD+): GLX_00700.
2,5-Dioxopentanoate <=> 2-Oxoglutarate. 2,5-Dioxopentanoate + NADP+ + H2O <=> 2-Oxoglutarate + NADPH + H+ (R00264, EC 1.2.1.3). Catalysed by aldehyde dehydrogenase (NAD+): GLX_00700.

The pathway described above: Ascorbate and aldarate metabolism - Komagataeibacter medellinensis
KEGG pathway gxy00053
Class: Metabolism > Carbohydrate metabolism

Modules complete in this genome:
UDP-GlcA/GalA biosynthesis, UDP-Glc => UDP-GlcA => UDP-GalA (M00999)
